A KEGG organism pathway
Organism: Enterobacteriaceae endosymbiont of Plateumaris pusilla (Prokaryotes > Bacteria > Enterobacteria > unclassified Enterobacteriaceae)
The steps and any description are KEGG's general ones. This genome's genes are matched to them by orthology.

[Reaction sequence 1 (genes listed for only part of it)]
(1) L-Aspartate => 4-Phospho-L-aspartate. ATP + L-Aspartate <=> ADP + 4-Phospho-L-aspartate (R00480, EC 2.7.2.4). Catalysed by bifunctional aspartokinase / homoserine dehydrogenase 1: thrA (GJT83_02040).
(2) 4-Phospho-L-aspartate => L-Aspartate 4-semialdehyde. L-Aspartate 4-semialdehyde + Orthophosphate + NADP+ <=> 4-Phospho-L-aspartate + NADPH + H+ (R02291, EC 1.2.1.11). Catalysed by aspartate-semialdehyde dehydrogenase: asd (GJT83_01785).
(3) L-Aspartate 4-semialdehyde <=> L-Homoserine. L-Homoserine + NAD+ <=> L-Aspartate 4-semialdehyde + NADH + H+ (R01773, EC 1.1.1.3). Catalysed by bifunctional aspartokinase / homoserine dehydrogenase 1: thrA. Alternatively: L-Homoserine + NADP+ <=> L-Aspartate 4-semialdehyde + NADPH + H+ (R01775, EC 1.1.1.3). Catalysed by bifunctional aspartokinase / homoserine dehydrogenase 1: thrA.
(4) L-Homoserine <=> O-Succinyl-L-homoserine. Succinyl-CoA + L-Homoserine <=> CoA + O-Succinyl-L-homoserine (R01777, EC 2.3.1.46). Catalysed by homoserine O-succinyltransferase/O-acetyltransferase: metA (GJT83_01175).
(5) O-Succinyl-L-homoserine => L-Cystathionine. O-Succinyl-L-homoserine + L-Cysteine <=> L-Cystathionine + Succinate (R03260, EC 2.5.1.48). Catalysed by cystathionine gamma-synthase: metB (GJT83_00080).
(6) From the product of step 3: L-Homoserine => O-Phospho-L-homoserine. ATP + L-Homoserine <=> ADP + O-Phospho-L-homoserine (R01771, EC 2.7.1.39). Catalysed by homoserine kinase: thrB (GJT83_02035).
(7) O-Phospho-L-homoserine => L-Cystathionine. Reaction R13363. No gene is listed for this step.
(8) L-Cystathionine => L-Homocysteine. L-Cystathionine + H2O <=> L-Homocysteine + Ammonia + Pyruvate (R01286, EC 4.4.1.13). Catalysed by cysteine-S-conjugate beta-lyase: GJT83_02285.
(9) L-Homocysteine => L-Methionine. 5-Methyltetrahydropteroyltri-L-glutamate + L-Homocysteine <=> Tetrahydropteroyltri-L-glutamate + L-Methionine (R04405, EC 2.1.1.14). Catalysed by 5-methyltetrahydropteroyltriglutamate--homocysteine methyltransferase: metE (GJT83_00195).

[Further reactions]
  L-Methionine => S-Adenosyl-L-methionine. Orthophosphate + Diphosphate + S-Adenosyl-L-methionine <=> ATP + L-Methionine + H2O (R00177, EC 2.5.1.6). Catalysed by S-adenosylmethionine synthetase: metK (GJT83_00700).
  L-Homoserine => O-Acetyl-L-homoserine. Acetyl-CoA + L-Homoserine <=> CoA + O-Acetyl-L-homoserine (R01776, EC 2.3.1.31). Catalysed by homoserine O-succinyltransferase/O-acetyltransferase: metA.
  O-Acetyl-L-homoserine => L-Homocysteine. O-Acetyl-L-homoserine + Thiosulfate + Thioredoxin + H+ <=> L-Homocysteine + Sulfite + Thioredoxin disulfide + Acetate (R02026). Catalysed by cystathionine gamma-synthase: metB.
  O-Acetyl-L-homoserine => L-Cystathionine. O-Acetyl-L-homoserine + L-Cysteine <=> L-Cystathionine + Acetate (R03217, EC 2.5.1.48). Catalysed by cystathionine gamma-synthase: metB.
  O-Succinyl-L-homoserine => 2-Oxobutanoate. O-Succinyl-L-homoserine + H2O <=> 2-Oxobutanoate + Succinate + Ammonia (R00999, EC 2.5.1.48). Catalysed by cystathionine gamma-synthase: metB.
  2-Oxobutanoate <=> (S)-2-Aminobutanoate. (S)-2-Aminobutanoate + 2-Oxoglutarate <=> 2-Oxobutanoate + L-Glutamate (R10991, EC 2.6.1.42). Catalysed by branched-chain amino acid aminotransferase: GJT83_01010.
  O-Succinyl-L-homoserine => L-Homocysteine. O-Succinyl-L-homoserine + Hydrogen sulfide <=> L-Homocysteine + Succinate (R01288, EC 2.5.1.48). Catalysed by cystathionine gamma-synthase: metB.
  L-Cysteine <=> Pyruvate. L-Cysteine + H2O <=> Hydrogen sulfide + Pyruvate + Ammonia (R00782, EC 4.4.1.13). Catalysed by cysteine-S-conjugate beta-lyase: GJT83_02285.
  L-Cystine => Thiocysteine. L-Cystine + H2O <=> Pyruvate + Ammonia + Thiocysteine (R02408, EC 4.4.1.13). Catalysed by cysteine-S-conjugate beta-lyase: GJT83_02285.
  O-Phospho-L-serine <=> 3-Phosphonooxypyruvate. O-Phospho-L-serine + 2-Oxoglutarate <=> 3-Phosphonooxypyruvate + L-Glutamate (R04173, EC 2.6.1.52). Catalysed by phosphoserine aminotransferase: serC (GJT83_01575).

[Compounds on the reference map, across all species]
S-Adenosyl-L-methionine; S-Adenosyl-L-homocysteine; Pyruvate; L-Alanine; L-Aspartate; Glutathione; Sulfate; L-Serine; L-Methionine; Sulfite; L-Cysteine; 2-Oxobutanoate; L-Homocysteine; 5'-Methylthioadenosine; 3-Phospho-D-glycerate; L-Homoserine; Hydrogen sulfide; Methanethiol; L-Aspartate 4-semialdehyde; L-Cystine; L-Cysteate; 3-Sulfino-L-alanine; D-Cysteine; Mercaptopyruvate; O-Acetyl-L-serine; O-Phospho-L-serine; O-Acetyl-L-homoserine; O-Phospho-L-homoserine; O-Succinyl-L-homoserine; S-Adenosylmethioninamine; 4-Methylthio-2-oxobutanoic acid; 1-Aminocyclopropane-1-carboxylate; L-Homocystine; Thiocysteine; Dehydroalanine; L-Cystathionine; (S)-2-Aminobutanoate; L-Methionine S-oxide; 4-Phospho-L-aspartate; 5-Methylthio-D-ribose; N-Formylmethionine; 3-Phosphonooxypyruvate; S-Inosyl-L-homocysteine; S-Ribosyl-L-homocysteine; S-Methyl-5-thio-D-ribose 1-phosphate; S-Methyl-5-thio-D-ribulose 1-phosphate; Nicotianamine; Aminoacyl-L-methionine; S-Glutathionyl-L-cysteine; 3-Sulfinylpyruvate; 3-Sulfopyruvate; 3-Mercaptolactate; S-Sulfo-L-cysteine; Ethylene; 3-(Methylthio)propanoate; Sulfur dioxide; 1-Deoxy-D-xylulose 5-phosphate; HSO3-; (S)-3-Sulfolactate; (2R)-3-Sulfolactate; 1,2-Dihydroxy-5-(methylthio)pent-1-en-3-one; 2,3-Diketo-5-methylthiopentyl-1-phosphate; 2-Hydroxy-3-keto-5-methylthiopentenyl-1-phosphate; N-Acyl-L-homoserine lactone; 5'-S-Methyl-5'-thioinosine; gamma-L-Glutamyl-L-2-aminobutyrate; Ophthalmate; S-Methyl-1-thio-D-xylulose 5-phosphate

The pathway described above: Cysteine and methionine metabolism - Enterobacteriaceae endosymbiont of Plateumaris pusilla
KEGG pathway eep00270
Class: Metabolism > Amino acid metabolism

Cysteine and methionine are sulfur-containing amino acids. Cysteine is synthesized from serine through different pathways in different organism groups. In bacteria and plants, cysteine is converted from serine (via acetylserine) by transfer of hydrogen sulfide. In animals, methionine-derived homocysteine is used as sulfur source and its condensation product with serine (cystathionine) is converted to cysteine. Cysteine is metabolized to pyruvate in multiple routes. Methionine is an essential amino acid, which animals cannot synthesize. In bacteria and plants, methionine is synthesized from aspartate. S-Adenosylmethionine (SAM), synthesized from methionine and ATP, is a methyl group donor in many important transfer reactions including DNA methylation for regulation of gene expression. SAM may also be used to regenerate methionine in the methionine salvage pathway.

[Modules complete in this genome]
  Methionine biosynthesis, aspartate => homoserine => methionine (M00017)

[Related pathways]
  Glycolysis / Gluconeogenesis; Alanine, aspartate and glutamate metabolism; Glycine, serine and threonine metabolism; Valine, leucine and isoleucine biosynthesis; Taurine and hypotaurine metabolism; Glutathione metabolism; Pyruvate metabolism; Propanoate metabolism; Pantothenate and CoA biosynthesis; Terpenoid backbone biosynthesis; Sulfur metabolism
